Organism: Triticum aestivum
Source: MapMan bin assignment (PLAZA 5.0)

Genes assigned to this bin (29):
- LOC123041861 (probable beta-1,3-galactosyltransferase 12)
- LOC123056860 (probable beta-1,3-galactosyltransferase 8)
- LOC123062792 (probable beta-1,3-galactosyltransferase 8)
- LOC123071618 (probable beta-1,3-galactosyltransferase 8)
- LOC123103939 (beta-1,3-galactosyltransferase 7)
- LOC123112167 (beta-1,3-galactosyltransferase 7)
- LOC123115736 (probable beta-1,3-galactosyltransferase 12)
- LOC123121709 (beta-1,3-galactosyltransferase 7)
- LOC123127507 (beta-1,3-galactosyltransferase 7)
- LOC123132393 (probable beta-1,3-galactosyltransferase 2)
- LOC123134253 (probable beta-1,3-galactosyltransferase 8)
- LOC123136444 (probable beta-1,3-galactosyltransferase 2)
- LOC123143958 (probable beta-1,3-galactosyltransferase 2)
- LOC123144635 (beta-1,3-galactosyltransferase 7)
- LOC123147544 (beta-1,6-galactosyltransferase GALT31A)
- LOC123147724 (probable beta-1,3-galactosyltransferase 2)
- LOC123149047 (probable beta-1,3-galactosyltransferase 2)
- LOC123150616 (probable beta-1,3-galactosyltransferase 14)
- LOC123158270 (beta-1,6-galactosyltransferase GALT31A)
- LOC123159256 (probable beta-1,3-galactosyltransferase 2)
- LOC123160174 (probable beta-1,3-galactosyltransferase 2)
- LOC123160950 (probable beta-1,3-galactosyltransferase 14)
- LOC123167107 (beta-1,6-galactosyltransferase GALT31A)
- LOC123167115 (probable beta-1,3-galactosyltransferase 14)
- LOC123167152 (probable beta-1,3-galactosyltransferase 2)
- LOC123167469 (probable beta-1,3-galactosyltransferase 2)
- LOC123180784 (probable beta-1,3-galactosyltransferase 12)
- LOC123182103 (probable beta-1,3-galactosyltransferase 8)
- TraesCS3D03G0838800

MapMan bin: Cell wall organisation > hemicellulose > arabinogalactan > biosynthesis > beta-1,3-galactosyltransferase
Identifier: 21.2.5.1.1
Parent bin: Cell wall organisation > hemicellulose > arabinogalactan > biosynthesis
